Chlorophyll cycle

Organism: Oryza meridionalis
Source: Plant Reactome R-OME-1119320; GO: chlorophyll cycle (GO:0033354)

Inferred computationally, by protein orthology, from the curated rice pathway; names of forms and residue numbers follow that pathway's proteins.

Parent pathway: Cofactor biosyntheses

Steps:

1. chlorophyll a+diphosphate->chlorophyllide a+phytyl-PP
Inputs: chlorophyll a + PPi
Outputs: chlorophyllide a + phytyl-PP
Location: plastid stroma
Where:
  phytyl-PP = (E)-3,7,11,15-tetramethylhexadec-2-en-1-yl diphosphate